EMBL GEMs Pseudospirillum japonicum DSM 7165: Folate biosynthesis
Organism: Pseudospirillum japonicum DSM 7165
3 reactions and 3 genes.
The model file names no subsystems; reactions are grouped by the subsystem or pathway that their identifiers have in BiGG, VMH, KEGG or MetaCyc, so a group may be only a fragment of its pathway.

1. Dihydroneopterin aldolase (DHNPA_1)
   Dihydroneopterin → Glycolaldehyde + 2 Amino 4 hydroxy 6 hydroxymethyl 7 8 dihydropteridine  (cytosol)
   Genes: WP_093309019.1

2. Dihydropteroate synthase (DHPS)
   4-Aminobenzoate + 2 Amino 4 hydroxy 6 hydroxymethyl 7 8 dihydropteridine → Dihydropteroate + H2O  (cytosol)
   Genes: WP_093308875.1

3. PABB, EC 2.6.1.85
   Chorismate + Ammonium → 4-amino-4-deoxychorismate + H2O  (cytosol)
   Genes: WP_093309000.1